Pathway: Progesterone-mediated oocyte maturation - Pseudopodoces humilis (Tibetan ground-tit)
KEGG pathway phi04914
Organism: Pseudopodoces humilis (Tibetan ground-tit) (Eukaryotes > Animals > Birds > Passeriformes)
Derived from the reference map by orthology, which does not show that the pathway is active here.
Class: Organismal Systems > Endocrine system

Xenopus oocytes are naturally arrested at G2 of meiosis I. Exposure to either insulin/IGF-1 or the steroid hormone progesterone breaks this arrest and induces resumption of the two meiotic division cycles and maturation of the oocyte into a mature, fertilizable egg. This process is termed oocyte maturation. The transition is accompanied by an increase in maturation promoting factor (MPF or Cdc2/cyclin B) which precedes germinal vesicle breakdown (GVBD). Most reports point towards the Mos-MEK1-ERK2 pathway [where ERK is an extracellular signal-related protein kinase, MEK is a MAPK/ERK kinase and Mos is a p42(MAPK) activator] and the polo-like kinase/CDC25 pathway as responsible for the activation of MPF in meiosis, most likely triggered by a decrease in cAMP.

Interactions and regulation (reference wiring, genes placed by orthology):
* SPDYA activates CDK1 and 102108666 [CDK2].
* Progesterone activates PGR.
* PGR activates PIK3CA group (PIK3CA, PIK3CD, PIK3CB, PIK3R2, PIK3R3, PIK3R1) and MAPK10 group (MAPK10, MAPK9, MAPK8, MAPK11, MAPK12, MAPK13, MAPK14).
* GNAI3/GNAI2/GNAI1 inhibits ADCY1 group (ADCY1, ADCY2, ADCY3, ADCY5, ADCY6, ADCY7, ADCY8, ADCY9).
* ADCY1 group is linked to PRKACB via 3',5'-Cyclic AMP.
* AURKA activates CPEB2 group (CPEB2, CPEB1, CPEB3, CPEB4) by phosphorylation.
* HSP90AB1/HSP90AA1 activates MOS.
* MOS activates MAP2K1 by phosphorylation.
* MAP2K1 activates MAPK1 by phosphorylation.
* MAPK1 activates RPS6KA2 group (RPS6KA2, RPS6KA1, RPS6KA6, RPS6KA3) by phosphorylation.
* RPS6KA2 group activates BUB1 by phosphorylation.
* BUB1 acts indirectly on MAD1L1/MAD2L1/MAD2L2.
* MAD1L1/MAD2L1/MAD2L2 inhibits FZR1.
* FZR1 acts indirectly on ANAPC1 group (ANAPC1, ANAPC2, CDC27, ANAPC4, ANAPC5, CDC16, ANAPC7, CDC23, ANAPC10, ANAPC11, CDC26, ANAPC13, ANAPC15, ANAPC16, 102104038 [APC15]).
* PLK1 activates CDC25A/102106150 [CDC25B] by phosphorylation.
* CDC25A/102106150 [CDC25B] activates CDK1 by dephosphorylation.
* INS activates IGF1R.
* IGF1R acts indirectly on PIK3CA group and KRAS.
* PIK3CA group is linked to AKT1/AKT3 via Phosphatidylinositol-3,4,5-trisphosphate/1-Phosphatidyl-1D-myo-inositol 3,4-bisphosphate.
* AKT1/AKT3 activates PDE3B by phosphorylation.
* KRAS activates BRAF/RAF1.
* IGF1 activates IGF1R.

Genes:
* PIK3CA (102099156): phosphatidylinositol 4,5-bisphosphate 3-kinase catalytic subunit alpha isoform [K00922; EC 2.7.1.153]
* PIK3CD (102103635): phosphatidylinositol 4,5-bisphosphate 3-kinase catalytic subunit delta isoform [K00922; EC 2.7.1.153]
* PIK3CB (102106643): phosphatidylinositol 4,5-bisphosphate 3-kinase catalytic subunit beta isoform [K00922; EC 2.7.1.153]
* CDK1 (102104995): cyclin-dependent kinase 1 isoform X1 [K02087; EC 2.7.11.22, 2.7.11.23]
* BUB1 (102099698): mitotic checkpoint serine/threonine-protein kinase BUB1 [K02178; EC 2.7.11.1]
* 102108666: cyclin-dependent kinase 2 [K02206; EC 2.7.11.22]
* MAD2L1 (102103464): mitotic spindle assembly checkpoint protein MAD2A [K02537]
* CPEB2 (102101876): cytoplasmic polyadenylation element-binding protein 2 isoform X1 [K02602]
* CPEB1 (102106363): cytoplasmic polyadenylation element-binding protein 1 [K02602]
* CPEB3 (102108319): cytoplasmic polyadenylation element-binding protein 3 isoform X1 [K02602]
* CPEB4 (102112869): cytoplasmic polyadenylation element-binding protein 4 [K02602]
* PIK3R2 (102106897): phosphatidylinositol 3-kinase regulatory subunit beta [K02649]
* PIK3R3 (102112482): phosphatidylinositol 3-kinase regulatory subunit gamma isoform X2 [K02649]
* PIK3R1 (102114750): phosphatidylinositol 3-kinase regulatory subunit alpha isoform X1 [K02649]
* ANAPC1 (102107672): anaphase-promoting complex subunit 1 [K03348]
* ANAPC2 (102106755): anaphase-promoting complex subunit 2 [K03349]
* CDC27 (102113279): cell division cycle protein 27 homolog isoform X1 [K03350]
* ANAPC4 (102111623): anaphase-promoting complex subunit 4 isoform X1 [K03351]
* ANAPC5 (102113315): anaphase-promoting complex subunit 5 [K03352]
* CDC16 (102110941): cell division cycle protein 16 homolog isoform X1 [K03353]
* ANAPC7 (102112182): anaphase-promoting complex subunit 7 [K03354]
* CDC23 (102106305): cell division cycle protein 23 homolog isoform X1 [K03355]
* ANAPC10 (102114493): anaphase-promoting complex subunit 10 [K03357]
* ANAPC11 (102105578): anaphase-promoting complex subunit 11 isoform X1 [K03358]
* CDC26 (102110981): anaphase-promoting complex subunit CDC26 [K03359]
* FZR1 (102111298): fizzy-related protein homolog [K03364]
* HSP90AB1 (102099720): LOW QUALITY PROTEIN: heat shock protein HSP 90-beta [K04079]
* HSP90AA1 (102112171): heat shock protein HSP 90-alpha [K04079]
* PRKACB (102112800): cAMP-dependent protein kinase catalytic subunit beta isoform X1 [K04345; EC 2.7.11.11]
* BRAF (102104959): serine/threonine-protein kinase B-raf isoform X1 [K04365; EC 2.7.11.1]
* RAF1 (102103825): RAF proto-oncogene serine/threonine-protein kinase isoform X1 [K04366; EC 2.7.11.1]
* MOS (102103409): proto-oncogene serine/threonine-protein kinase mos [K04367; EC 2.7.11.1]
* MAP2K1 (102110075): dual specificity mitogen-activated protein kinase kinase 1 [K04368; EC 2.7.12.2]
* MAPK1 (102102818): mitogen-activated protein kinase 1 [K04371; EC 2.7.11.24]
* RPS6KA2 (102103559): ribosomal protein S6 kinase alpha-2 [K04373; EC 2.7.11.1]
* RPS6KA1 (102105264): ribosomal protein S6 kinase alpha-1 isoform X1 [K04373; EC 2.7.11.1]
* RPS6KA6 (102112685): ribosomal protein S6 kinase alpha-6 isoform X1 [K04373; EC 2.7.11.1]
* RPS6KA3 (102112975): ribosomal protein S6 kinase alpha-3 isoform X2 [K04373; EC 2.7.11.1]
* MAPK10 (102099159): mitogen-activated protein kinase 10 isoform X2 [K04440; EC 2.7.11.24]
* MAPK9 (102106744): mitogen-activated protein kinase 9 [K04440; EC 2.7.11.24]
* MAPK8 (102114724): mitogen-activated protein kinase 8 isoform X1 [K04440; EC 2.7.11.24]
* MAPK11 (102109820): mitogen-activated protein kinase 11 [K04441; EC 2.7.11.24]
* MAPK12 (102110009): mitogen-activated protein kinase 12 isoform X2 [K04441; EC 2.7.11.24]
* MAPK13 (102110807): mitogen-activated protein kinase 13 isoform X1 [K04441; EC 2.7.11.24]
* MAPK14 (102111004): mitogen-activated protein kinase 14 isoform X1 [K04441; EC 2.7.11.24]
* AKT1 (102104813): RAC-alpha serine/threonine-protein kinase [K04456; EC 2.7.11.1]
* AKT3 (102112828): RAC-gamma serine/threonine-protein kinase [K04456; EC 2.7.11.1]
* INS (102111203): insulin [K04526]
* GNAI3 (102100320): guanine nucleotide-binding protein G(i) subunit alpha [K04630]
* GNAI2 (102105798): guanine nucleotide-binding protein G(i) subunit alpha [K04630]
* GNAI1 (102111212): guanine nucleotide-binding protein G(i) subunit alpha [K04630]
* IGF1R (102103364): insulin-like growth factor 1 receptor isoform X1 [K05087; EC 2.7.10.1]
* IGF1 (102112946): insulin-like growth factor I [K05459]
* 102106150: M-phase inducer phosphatase 2-like [K05866; EC 3.1.3.48]
* CCNA2 (102106141): cyclin-A2 isoform X1 [K06627]
* CCNA1 (102112787): cyclin-A1 [K06627]
* PLK1 (102106048): serine/threonine-protein kinase PLK1 [K06631; EC 2.7.11.21]
* CDC25A (102104005): M-phase inducer phosphatase 1 isoform X1 [K06645; EC 3.1.3.48]
* MAD1L1 (102103130): mitotic spindle assembly checkpoint protein MAD1 [K06679]
* KRAS (102112893): GTPase KRas [K07827]
* ADCY1 (102110269): adenylate cyclase type 1 [K08041; EC 4.6.1.1]
* ADCY2 (102113898): adenylate cyclase type 2 [K08042; EC 4.6.1.1]
* ADCY3 (102112216): adenylate cyclase type 3 isoform X1 [K08043; EC 4.6.1.1]
* ADCY5 (102107286): adenylate cyclase type 5 [K08045; EC 4.6.1.1]
* ADCY6 (102101002): adenylate cyclase type 6 [K08046; EC 4.6.1.1]
* ADCY7 (102106688): adenylate cyclase type 7 [K08047; EC 4.6.1.1]
* ADCY8 (102108193): adenylate cyclase type 8 [K08048; EC 4.6.1.1]
* ADCY9 (102103610): adenylate cyclase type 9 isoform X1 [K08049; EC 4.6.1.1]
* PGR (102109216): progesterone receptor [K08556]
* SPDYA (102104943): speedy protein A [K08694]
* STK10 (102099215): serine/threonine-protein kinase 10 [K08837; EC 2.7.11.1]
* AURKA (102107238): aurora kinase A [K11481; EC 2.7.11.1]
* ANAPC13 (102111542): anaphase-promoting complex subunit 13 [K12456]
* PDE3B (102110415): cGMP-inhibited 3',5'-cyclic phosphodiesterase B [K13296; EC 3.1.4.17]
* MAD2L2 (102109133): mitotic spindle assembly checkpoint protein MAD2B [K13728]
* CCNB2 (102109952): G2/mitotic-specific cyclin-B2 [K21770]
* CCNB3 (102112498): G2/mitotic-specific cyclin-B3 [K21771]
* 102104038: anaphase-promoting complex subunit 15-like [K25228]
* ANAPC15 (102105493): anaphase-promoting complex subunit 15 [K25228]
* ANAPC16 (102112709): anaphase-promoting complex subunit 16 [K25229]
